Organism: Saccharum spontaneum
Source: MapMan bin assignment (PLAZA 5.0)

Genes assigned to this bin (11):
Sspon.01G0006330-1A, Sspon.01G0006330-2B, Sspon.05G0008480-1A, Sspon.05G0008480-2B, Sspon.05G0008480-3C, Sspon.05G0008480-4D, Sspon.06G0012450-1A, Sspon.06G0012450-2B, Sspon.06G0012450-3C, Sspon.06G0012450-4D, Sspon.07G0031250-1C

MapMan bin: Multi-process regulation > TOR (Target Of Rapamycin) signalling > TOR kinase substrates > S6K-dependent protein translation regulator (MRF)
Identifier: 27.10.2.2
Parent bin: Multi-process regulation > TOR (Target Of Rapamycin) signalling > TOR kinase substrates
